Peptidoglycan biosynthesis in Microbacterium sediminis

Class: Cell wall biogenesis. Proteins placed by automatic annotation (unreviewed entries).

Member: D-alanine--D-alanine ligase (EC 6.3.2.4). Genes: ddl (A7J15_02690, A0A1B9NFE0)
  2 D-alanine + ATP = D-alanyl-D-alanine + ADP + phosphate + H(+) [RHEA:11224]
Member: UDP-N-acetylmuramate dehydrogenase (EC 1.3.1.98). Genes: murB (A7J15_10510, A0A1B9N7U8)
  UDP-N-acetyl-alpha-D-muramate + NADP(+) = UDP-N-acetyl-3-O-(1-carboxyvinyl)-alpha-D-glucosamine + NADPH + H(+) [RHEA:12248]
Member: glutamate racemase (EC 5.1.1.3). Genes: murI (A7J15_02915, A0A1B9NFK9)
  L-glutamate = D-glutamate [RHEA:12813]
Member: UDP-N-acetylmuramoyl-L-alanine--D-glutamate ligase (EC 6.3.2.9). Genes: murD (A7J15_09490, A0A1B9N997)
  UDP-N-acetyl-alpha-D-muramoyl-L-alanine + D-glutamate + ATP = UDP-N-acetyl-alpha-D-muramoyl-L-alanyl-D-glutamate + ADP + phosphate + H(+) [RHEA:16429]
Member: UDP-N-acetylglucosamine 1-carboxyvinyltransferase (EC 2.5.1.7). Genes: murA (A7J15_02705, A0A1B9NFL2)
  phosphoenolpyruvate + UDP-N-acetyl-alpha-D-glucosamine = UDP-N-acetyl-3-O-(1-carboxyvinyl)-alpha-D-glucosamine + phosphate [RHEA:18681]
Member: UDP-N-acetylmuramate--L-alanine ligase (EC 6.3.2.8). Genes: murC (A7J15_09475, A0A1B9N998)
  UDP-N-acetyl-alpha-D-muramate + L-alanine + ATP = UDP-N-acetyl-alpha-D-muramoyl-L-alanine + ADP + phosphate + H(+) [RHEA:23372]
Member: UDP-N-acetylmuramoyl-tripeptide--D-alanyl-D-alanine ligase (EC 6.3.2.10). Genes: murF (A7J15_09500, A0A1B9N9E3)
  D-alanyl-D-alanine + UDP-N-acetyl-alpha-D-muramoyl-L-alanyl-gamma-D-glutamyl-meso-2,6-diaminopimelate + ATP = UDP-N-acetyl-alpha-D-muramoyl-L-alanyl-gamma-D-glutamyl-meso-2,6-diaminopimeloyl-D-alanyl-D-alanine + ADP + phosphate + H(+) [RHEA:28374]
Member: phospho-N-acetylmuramoyl-pentapeptide-transferase (EC 2.7.8.13). Genes: mraY (A7J15_09495, A0A1B9N977)
  UDP-N-acetyl-alpha-D-muramoyl-L-alanyl-gamma-D-glutamyl-meso-2,6-diaminopimeloyl-D-alanyl-D-alanine + di-trans,octa-cis-undecaprenyl phosphate = di-trans,octa-cis-undecaprenyl diphospho-N-acetyl-alpha-D-muramoyl-L-alanyl-D-glutamyl-meso-2,6-diaminopimeloyl-D-alanyl-D-alanine + UMP [RHEA:28386]
Member: undecaprenyldiphospho-muramoylpentapeptide beta-N-acetylglucosaminyltransferase (EC 2.4.1.227). Genes: murG (A7J15_09480, A0A1B9N975)
  di-trans,octa-cis-undecaprenyl diphospho-N-acetyl-alpha-D-muramoyl-L-alanyl-D-glutamyl-meso-2,6-diaminopimeloyl-D-alanyl-D-alanine + UDP-N-acetyl-alpha-D-glucosamine = di-trans,octa-cis-undecaprenyl diphospho-[N-acetyl-alpha-D-glucosaminyl-(1->4)]-N-acetyl-alpha-D-muramoyl-L-alanyl-D-glutamyl-meso-2,6-diaminopimeloyl-D-alanyl-D-alanine + UDP + H(+) [RHEA:31227]
Other members. Genes: A7J15_10195 (A0A1B9N8D0)
